Protein lipoylation via endogenous pathway in Photobacterium malacitanum

Class: Protein modification. Proteins placed by automatic annotation (unreviewed entries).

Sub-pathway: protein N(6)-(lipoyl)lysine from octanoyl-[acyl-carrier-protein]
Step 1 of 2: lipoyl(octanoyl) transferase (EC 2.3.1.181). Genes: lipB (PMAL9190_03690, A0A1Y6MSD2)
  octanoyl-[ACP] + L-lysyl-[protein] = N(6)-octanoyl-L-lysyl-[protein] + holo-[ACP] + H(+) [RHEA:17665]
Step 2 of 2: lipoyl synthase (EC 2.8.1.8). Genes: lipA (PMAL9190_03691, A0A1Y6MSE3)
  [[Fe-S] cluster scaffold protein carrying a second [4Fe-4S](2+) cluster] + N(6)-octanoyl-L-lysyl-[protein] + 2 oxidized [2Fe-2S]-[ferredoxin] + 2 S-adenosyl-L-methionine + 4 H(+) = [[Fe-S] cluster scaffold protein] + N(6)-[(R)-dihydrolipoyl]-L-lysyl-[protein] + 4 Fe(3+) + 2 hydrogen sulfide + 2 5'-deoxyadenosine + 2 L-methionine + 2 reduced [2Fe-2S]-[ferredoxin] [RHEA:16585]
